ORUFI05G18410 targets
Oryza rufipogon, PlantRegMap

Method: promoter scan with the factor's binding motif, no further support

Genes with the motif in their promoter (382):
ORUFI06G13830, ORUFI01G42560, ORUFI06G27510, ORUFI01G29730, ORUFI03G41610, ORUFI01G12420, ORUFI05G16110, ORUFI03G04690, ORUFI04G04690, ORUFI03G03920, EPlORUG00000000967, ORUFI05G21870, ORUFI01G32400, ORUFI03G03620, ORUFI03G34800, ORUFI11G14920, ORUFI11G11580, EPlORUG00000000183, ORUFI07G02270, ORUFI08G25280, ORUFI07G13820, ORUFI10G10360, ORUFI06G28920, ORUFI06G06190, ORUFI03G18530,
ORUFI10G07680, EPlORUG00000002795, ORUFI07G09400, ORUFI09G07450, ORUFI07G11040, ORUFI02G15750, ORUFI04G22320, ORUFI03G02990, ORUFI02G23270, ORUFI09G20400, ORUFI09G11900, ORUFI01G12010, ORUFI02G40230, ORUFI07G18510, ORUFI03G38370, ORUFI02G10590, ORUFI08G03870, ORUFI03G24300, ORUFI01G33070, ORUFI02G08700, ORUFI07G02240, ORUFI11G23620, ORUFI02G39670, ORUFI01G03950, ORUFI04G29650,
ORUFI03G19210, ORUFI03G12040, ORUFI07G12160, ORUFI02G13450, ORUFI08G09610, ORUFI03G19690, ORUFI08G01380, ORUFI03G03020, ORUFI08G04000, ORUFI01G03820, ORUFI03G11650, ORUFI03G03680, ORUFI04G21740, ORUFI07G22010, EPlORUG00000002528, ORUFI03G10790, ORUFI06G01120, ORUFI01G04670, ORUFI08G17100, ORUFI01G19580, ORUFI04G09300, ORUFI07G21490, ORUFI11G23080, ORUFI09G05940, ORUFI05G08870,
ORUFI03G05230, ORUFI03G20760, ORUFI05G00870, ORUFI06G29560, ORUFI03G37490, ORUFI05G03300, EPlORUG00000002534, ORUFI01G15500, ORUFI10G18620, ORUFI12G05970, ORUFI01G47170, ORUFI07G10240, ORUFI01G01100, ORUFI02G03950, ORUFI12G09250, ORUFI01G23520, ORUFI08G15920, ORUFI11G17310, ORUFI05G02920, ORUFI03G02830, ORUFI12G20680, ORUFI12G04560, ORUFI10G18410, ORUFI04G23410, ORUFI03G07460,
ORUFI01G17520, ORUFI01G36430, ORUFI02G23580, ORUFI03G33490, ORUFI11G00870, ORUFI08G15970, ORUFI01G22630, ORUFI01G03840, ORUFI05G06140, ORUFI07G22260, ORUFI07G13830, ORUFI06G18610, ORUFI02G02740, ORUFI01G30840, ORUFI04G02500, ORUFI08G19150, ORUFI08G21820, ORUFI05G27700, ORUFI05G16720, ORUFI02G25310, ORUFI02G37970, ORUFI10G02070, ORUFI06G00450, ORUFI04G24660, ORUFI03G38740,
ORUFI01G15840, ORUFI03G06400, ORUFI08G01790, ORUFI07G18850, ORUFI03G25900, ORUFI05G21900, EPlORUG00000000744, ORUFI06G03080, ORUFI05G12870, ORUFI08G15940, EPlORUG00000001778, ORUFI11G08030, ORUFI02G37330, ORUFI10G06390, ORUFI05G13970, ORUFI08G01390, ORUFI02G16500, ORUFI01G08100, ORUFI01G15490, ORUFI01G30710, ORUFI03G35990, ORUFI02G06870, ORUFI05G09800, ORUFI01G13420, ORUFI01G03900,
ORUFI03G37090, ORUFI05G02990, ORUFI07G07490, ORUFI09G20510, ORUFI11G24070, EPlORUG00000000741, ORUFI03G07890, ORUFI08G09240, ORUFI04G32430, ORUFI01G39790, ORUFI04G30560, ORUFI01G26540, ORUFI08G07860, ORUFI01G33000, ORUFI01G31070, ORUFI02G14310, ORUFI05G05450, ORUFI05G25230, ORUFI04G18080, ORUFI01G14760, EPlORUG00000001781, ORUFI03G03860, ORUFI02G05890, ORUFI11G02390, ORUFI05G18220,
ORUFI11G08110, ORUFI07G02700, ORUFI03G18180, ORUFI07G11760, ORUFI02G36550, ORUFI03G09210, ORUFI06G18620, ORUFI03G35700, ORUFI05G02460, ORUFI11G16110, ORUFI04G26610, ORUFI05G16730, ORUFI12G12020, ORUFI06G21200, ORUFI03G27990, ORUFI01G10800, ORUFI06G03130, ORUFI03G40050, ORUFI03G12140, ORUFI05G13390, ORUFI08G13560, ORUFI12G20470, ORUFI06G08630, ORUFI05G12370, ORUFI08G26380,
ORUFI01G30430, ORUFI11G15690, ORUFI03G18910, EPlORUG00000000460, ORUFI09G01860, ORUFI01G23380, ORUFI07G02820, ORUFI04G06560, ORUFI02G34570, ORUFI06G18680, ORUFI12G05230, ORUFI03G22540, EPlORUG00000000832, ORUFI11G11240, ORUFI01G39540, ORUFI09G12840, ORUFI01G30240, ORUFI01G09780, ORUFI10G00350, ORUFI03G42170, ORUFI06G16320, EPlORUG00000001069, EPlORUG00000001852, ORUFI09G03560, ORUFI07G05220,
ORUFI11G03950, ORUFI02G37340, ORUFI02G09980, ORUFI12G19400, ORUFI12G08430, EPlORUG00000000807, ORUFI03G29030, ORUFI12G01530, ORUFI03G35980, ORUFI04G04350, ORUFI04G19040, ORUFI04G30900, ORUFI04G14220, ORUFI09G13040, ORUFI12G03720, ORUFI06G28210, ORUFI01G26280, ORUFI05G20220, ORUFI03G34660, ORUFI01G15830, ORUFI11G00240, ORUFI01G22620, ORUFI02G10860, ORUFI05G27240, ORUFI06G28420,
ORUFI06G05610, ORUFI03G30670, ORUFI09G06820, ORUFI08G04550, ORUFI02G15630, ORUFI01G19420, ORUFI07G21650, ORUFI05G21520, ORUFI08G21260, ORUFI11G25720, ORUFI01G02550, ORUFI12G07890, ORUFI08G09590, ORUFI01G03610, ORUFI02G38710, ORUFI02G11700, ORUFI03G02350, ORUFI04G26070, ORUFI10G14590, ORUFI08G06520, ORUFI05G28020, ORUFI02G07170, EPlORUG00000000929, ORUFI09G20150, ORUFI02G27110,
ORUFI07G05930, ORUFI06G10120, ORUFI09G21900, ORUFI06G07020, ORUFI03G21590, ORUFI08G05580, ORUFI08G22980, ORUFI12G01590, ORUFI04G03360, ORUFI01G03830, ORUFI07G10180, ORUFI09G03340, ORUFI05G19350, ORUFI01G20700, ORUFI03G02690, ORUFI03G25160, ORUFI08G26250, ORUFI09G15940, ORUFI07G04480, ORUFI02G34230, ORUFI08G05740, ORUFI09G16970, ORUFI04G06890, ORUFI06G05420, ORUFI07G07010,
ORUFI05G01680, ORUFI03G25710, ORUFI11G01510, ORUFI11G04480, ORUFI08G12370, ORUFI10G16150, ORUFI06G05570, ORUFI01G11090, ORUFI08G06130, ORUFI05G26140, ORUFI10G09170, ORUFI11G06510, ORUFI04G13190, ORUFI03G07490, ORUFI11G09210, ORUFI03G16140, ORUFI04G05480, ORUFI10G14600, ORUFI01G00720, ORUFI08G02450, ORUFI08G03280, ORUFI02G08130, ORUFI03G31420, ORUFI06G10880, ORUFI03G18810,
ORUFI07G07150, ORUFI11G03960, ORUFI09G22000, ORUFI04G13240, ORUFI04G04680, ORUFI03G17550, ORUFI02G11690, ORUFI09G11390, EPlORUG00000003172, ORUFI04G30150, ORUFI05G21860, ORUFI06G14560, ORUFI08G10630, ORUFI06G06240, ORUFI03G29240, ORUFI03G09340, ORUFI03G24130, ORUFI02G22930, ORUFI02G38720, ORUFI02G12500, ORUFI03G22590, ORUFI02G20830, ORUFI03G37160, ORUFI10G13130, EPlORUG00000002620,
ORUFI06G18450, ORUFI02G04750, ORUFI09G21660, ORUFI08G16460, ORUFI07G02360, ORUFI02G21070, EPlORUG00000003036, ORUFI08G10380, ORUFI11G21130, ORUFI01G11230, ORUFI06G24740, ORUFI07G00990, ORUFI11G03640, ORUFI12G19640, ORUFI03G22350, ORUFI09G20570, ORUFI02G32180, ORUFI03G18800, ORUFI04G05450, ORUFI09G09660, ORUFI11G02120, ORUFI12G20980, ORUFI10G07210, ORUFI01G38860, ORUFI02G18620,
ORUFI11G20530, ORUFI12G01870, ORUFI01G36840, ORUFI01G17940, ORUFI05G09220, ORUFI12G01580, ORUFI06G07240
